DTTP biosynthesis in Roseovarius gaetbuli

Class: Pyrimidine metabolism. Proteins placed by automatic annotation (unreviewed entries).

Member: thymidylate synthase (FAD) (EC 2.1.1.148). Genes: thyX (ROG8370_01632, A0A1X6Z3K2)
  dUMP + (6R)-5,10-methylene-5,6,7,8-tetrahydrofolate + NADPH + H(+) = dTMP + (6S)-5,6,7,8-tetrahydrofolate + NADP(+) [RHEA:29043]
